One subsystem of AGORA2 Chlorobium phaeobacteroides BS1, a genome-scale metabolic model of Chlorobium phaeobacteroides BS1, version 2.01: 6 reactions and 5 genes.

- ADP alpha-D-glucoside(2-) => ADP + Glycogen + H+ in the cytosol. glycogen synthase (ADPGlc) (EC 2.4.1.21), encoded by CPHAMN1_RS11150.
- Glycogen + phosphate => D-Glucose 1-phosphate in the cytosol. glycogen phosphorylase, encoded by CPHAMN1_RS03080.
- phosphate + alpha,alpha-Trehalose 6-phosphate <=> D-Glucose 1-phosphate + D-Glucose 6-phosphate in the cytosol. trehalose 6-phosphate:phosphate b-D-glucosyltransferase (EC 2.4.1.216), encoded by CPHAMN1_RS05110.
- Trehalose <=> Maltose in the cytosol. maltose trehalose isomerase (EC 5.4.99.16), encoded by CPHAMN1_RS01215.
- Maltose + phosphate <=> beta D-Glucose 1-phosphate + D-glucose in the cytosol. Maltose phosphorylase (EC 2.4.1.8), encoded by CPHAMN1_RS05980 and CPHAMN1_RS05980.
- phosphate + Trehalose <=> beta D-Glucose 1-phosphate + D-glucose in the cytosol. alpha,alpha-Trehalose:orthophosphate beta-D-glucosyltransferase (EC 2.4.1.64), encoded by CPHAMN1_RS05980 and CPHAMN1_RS05980.

Genes: CPHAMN1_RS03080, CPHAMN1_RS11150, CPHAMN1_RS05980, CPHAMN1_RS01215, CPHAMN1_RS05110

Subsystem: Starch and sucrose metabolism